# Carbohydrate metabolism > starch metabolism > biosynthesis > starch synthase activities > starch synthase (SSII)

Organism: Zea mays
Source: MapMan bin assignment (PLAZA 5.0)

Genes assigned to this bin (4):
- LOC542481 (soluble starch synthase 2-3, chloroplastic/amyloplastic)
- LOC100101526 (starch synthase IIb-2 precursor)
- LOC100136828 (starch synthase IIc precursor)
- LOC541656 (starch synthase homolog 1)

Identifier: 3.2.2.4.2
Parent bin: Carbohydrate metabolism > starch metabolism > biosynthesis > starch synthase activities
